Organism: Caballeronia catudaia. Proteins placed by automatic annotation (unreviewed entries).

Sub-pathway: CMP-3-deoxy-D-manno-octulosonate from 3-deoxy-D-manno-octulosonate and CTP
Step 1 of 1: 3-deoxy-manno-octulosonate cytidylyltransferase (EC 2.7.7.38). Genes: kdsB (AWB75_00599, A0A157ZDT9)
  3-deoxy-alpha-D-manno-oct-2-ulosonate + CTP = CMP-3-deoxy-beta-D-manno-octulosonate + diphosphate [RHEA:23448]

Pathway: CMP-3-deoxy-D-manno-octulosonate biosynthesis (nucleotide-sugar biosynthesis) in Caballeronia catudaia.
